# Vesicle trafficking > post-Golgi trafficking > target membrane fusion > membrane fusion complexes > non-SNARE-type phytolongin

Organism: Physcomitrium patens
Source: MapMan bin assignment (PLAZA 5.0)

Genes assigned to this bin (3):
- LOC112273489 (phytolongin Phyl2.1)
- LOC112276584 (phytolongin Phyl1.2)
- LOC112286158 (phytolongin Phyl1.2)

Identifier: 22.3.5.1.6
Parent bin: Vesicle trafficking > post-Golgi trafficking > target membrane fusion > membrane fusion complexes
